Tricarboxylic acid cycle in Sulfuracidifex metallicus DSM 6482 = JCM 9184

Class: Carbohydrate metabolism. Proteins placed by automatic annotation (unreviewed entries).

Sub-pathway: isocitrate from oxaloacetate
Step 1 of 2: citrate synthase (unknown stereospecificity) (EC 2.3.3.16); citrate (Si)-synthase (EC 2.3.3.1). Genes: GC250_02670 (A0A6A9QTB8), GC250_06085 (A0A6A9QVB8)
  oxaloacetate + acetyl-CoA + H2O = citrate + CoA + H(+) [RHEA:16845]

Sub-pathway: succinate from succinyl-CoA (ligase route)
Step 1 of 1: succinate--CoA ligase (ADP-forming) (EC 6.2.1.5); succinate--CoA ligase (GDP-forming) (EC 6.2.1.4). Genes: sucD (GC250_07015, A0A6A9QPG7)
  succinate + ATP + CoA = succinyl-CoA + ADP + phosphate [RHEA:17661]
  GTP + succinate + CoA = succinyl-CoA + GDP + phosphate [RHEA:22120]
